Sec pathway in Thermanaeromonas toyohensis ToBE

Genome GCF_900176005.1 (Clostridia); 7 of 9 orthologous groups present.

- SecA, Preprotein translocase subunit SecA (COG0653): B9A14_RS02270 (WP_084663612.1, 896 aa)
- SecE, Preprotein translocase subunit SecE (COG0690): B9A14_RS00225 (WP_084662961.1, 75 aa)
- SecG, Protein translocase subunit SecG (COG1314): B9A14_RS02405 (WP_084663672.1, 74 aa)
- SecY, Preprotein translocase subunit SecY (COG0201): B9A14_RS00395 (WP_084662992.1, 420 aa)
- Srp, Signal recognition particle GTPase Srp/Ffh (COG0541): B9A14_RS06130 (WP_084664796.1, 449 aa)
- FtsY, Signal recognition particle GTPase FtsY (COG0552): B9A14_RS05705 (WP_084664643.1, 305 aa)
- YidC, Membrane protein insertase Oxa1/YidC/SpoIIIJ (COG0706): B9A14_RS16830 (WP_084666959.1, 225 aa)
Not found in this genome: SecB (COG1952), Oxa1 (COG1422)
